Pathway: Oxidative phosphorylation - Corynebacterium deserti
KEGG pathway cdx00190
Organism: Corynebacterium deserti (Prokaryotes > Bacteria > Actinomycetota > Corynebacterium)
Derived from the reference map by orthology, which does not show that the pathway is active here.
Class: Metabolism > Energy metabolism

Reactions:
Succinate + Quinone => Fumarate + Hydroquinone. Quinone + Succinate <=> Hydroquinone + Fumarate (R02164, EC 1.3.5.1). Catalysed by succinate dehydrogenase flavoprotein subunit: sdhA (CDES_02070); succinate dehydrogenase iron-sulfur subunit: CDES_02075; succinate dehydrogenase cytochrome b subunit: CDES_02065.

Other genes on the map:
CDES_07075: hypothetical protein [K03885; EC 1.6.5.9]
qcrA (CDES_09935): Menaquinol-cytochrome c reductase iron-sulfur subunit [K03890; EC 7.1.1.8]
qcrB (CDES_09930): Menaquinol-cytochrome c reductase cytochrome b subunit [K03891; EC 7.1.1.8]
qcrC (CDES_09940): putative menaquinol-cytochrome c reductase cytochrome c subunit [K03889; EC 7.1.1.8]
ctaB (CDES_07865): Protoheme IX farnesyltransferase [K02257; EC 2.5.1.141]
ctaF (CDES_09955): Cytochrome c oxidase polypeptide 4 [K27109; EC 7.1.1.9]
ctaE (CDES_09945): Cytochrome c oxidase subunit 3 [K02276; EC 7.1.1.9]
ctaD (CDES_11415): Cytochrome c oxidase subunit 1 [K02274; EC 7.1.1.9]
ctaC (CDES_09960): Cytochrome c oxidase subunit 2 [K02275; EC 7.1.1.9]
CDES_07855: cytochrome oxidase assembly protein [K02259; EC 1.17.99.9]
CDES_05565: cytochrome bd-type quinol oxidase, subunit 1 [K00425; EC 7.1.1.7]
CDES_05560: cytochrome bd-type quinol oxidase, subunit 2 [K00426; EC 7.1.1.7]
atpA (CDES_05890): ATP synthase subunit alpha [K02111; EC 7.1.2.2, 7.2.2.1]
atpD (CDES_05900): ATP synthase subunit beta [K02112; EC 7.1.2.2, 7.2.2.1]
atpG (CDES_05895): ATP synthase gamma chain [K02115]
atpH (CDES_05885): ATP synthase subunit delta [K02113]
atpC (CDES_05905): ATP synthase epsilon chain [K02114]
atpB (CDES_05870): ATP synthase subunit a [K02108]
atpF (CDES_05880): ATP synthase subunit b [K02109]
CDES_05875: putative membrane protein [K02110]
ppa (CDES_12220): Inorganic pyrophosphatase [K01507; EC 3.6.1.1]
CDES_04535: hypothetical protein [K22468; EC 2.7.4.34]
CDES_12255: hypothetical protein [K22468; EC 2.7.4.34]

Modules complete in this genome:
Cytochrome bc1 complex respiratory unit (M00151)
Cytochrome c oxidase, prokaryotes (M00155)
F-type ATPase, prokaryotes and chloroplasts (M00157)
